Organism: Mycobacterium arosiense ATCC BAA-1401 = DSM 45069. Proteins placed by automatic annotation (unreviewed entries).

Member: 3-hydroxyacyl-CoA dehydrogenase (EC 1.1.1.35). Genes: BST14_23545 (A0A1W9Z7U0), BST14_11655 (A0A1W9ZID3)
  a (3S)-3-hydroxyacyl-CoA + NAD(+) = a 3-oxoacyl-CoA + NADH + H(+) [RHEA:22432]
Other members. Genes: BST14_02990 (A0A1W9ZRF1)

Pathway: fatty acid beta-oxidation (lipid metabolism) in Mycobacterium arosiense ATCC BAA-1401 = DSM 45069.
